A KEGG organism pathway
Organism: Litorivicinus lipolyticus (Prokaryotes > Bacteria > other Gammaproteobacteria > Litorivicinus)
Projected from a reference pathway through KEGG orthologs, so not all of it need apply to this organism.

## Reactions
- Daidzin => Daidzein. Daidzin + H2O <=> Daidzein + beta-D-Glucose (R13051, EC 3.2.1.21). Catalysed by beta-glucosidase: GH975_04060.
- Genistin => Genistein. Genistin + H2O <=> Genistein + beta-D-Glucose (R13052, EC 3.2.1.21). Catalysed by beta-glucosidase: GH975_04060.
- Isoquercitrin => Quercetin. Isoquercitrin + H2O <=> Quercetin + beta-D-Glucose (R13065, EC 3.2.1.21). Catalysed by beta-glucosidase: GH975_04060.
- Naringenin 7-O-beta-D-glucoside => Naringenin. Naringenin 7-O-beta-D-glucoside + H2O <=> Naringenin + beta-D-Glucose (R13081, EC 3.2.1.21). Catalysed by beta-glucosidase: GH975_04060.

This pathway is Degradation of flavonoids - Litorivicinus lipolyticus.
KEGG pathway llp00946
Class: Metabolism > Biosynthesis of other secondary metabolites

Flavonoids are polyphenolic compounds with the C6-C3-C6 skeleton structure. Natural flavonoids, including their O-glycoside and C-glycoside forms, are synthesized as plant secondary metabolites and thus ubiquitously found in foods of plant origin. Because of the potential health benefits of dietary flavonoids, there has been much interest in characterizing the involvement of gut microbiome and identifying key metabolites and their interactions. For example, equol metabolized from soy products is known to have estrogenic activity.
